Organism: Mus musculus (translated from human by orthology)

Regulation collected from pathway and interaction resources:
- Foxp3 (Forkhead box protein P3) regulates transcription of [this gene product] [HTRIdb; PMID 20554955]
- Binding partners, no direction known: Arl6ip1 [HuRI, IntAct; PMID 25416956, 32296183]

Target: Snx10
Identifier: Q9CWT3
Protein name: Sorting nexin-10